Fe-Mo cofactor biosynthesis in Thermochromatium tepidum ATCC 43061

Class: Cofactor biosynthesis. Proteins placed by automatic annotation (unreviewed entries).

Other members. Genes: nifB (E6P07_09440, A0A6I6ECW2), nifE (E6P07_09505, A0A6I6EDZ2), nifN (E6P07_09510, A0A6I6EG58)
